Glycogen biosynthesis in Pteropus alecto

Class: Glycan biosynthesis. Proteins placed by automatic annotation (unreviewed entries).

Member: glycogen(starch) synthase (EC 2.4.1.11). Genes: PAL_GLEAN10015664 (L5KKB3), PAL_GLEAN10004571 (L5L5L2)
  [(1->4)-alpha-D-glucosyl](n) + UDP-alpha-D-glucose = [(1->4)-alpha-D-glucosyl](n+1) + UDP + H(+) [RHEA:18549]
Member: UTP--glucose-1-phosphate uridylyltransferase (EC 2.7.7.9). Genes: PAL_GLEAN10021207 (L5KV24)
  alpha-D-glucose 1-phosphate + UTP + H(+) = UDP-alpha-D-glucose + diphosphate [RHEA:19889]
